EMBL GEMs Devosia geojensis BD c194: genome-scale metabolic model of Devosia geojensis BD c194
Built automatically with CarveMe from the RefSeq genome (Machado et al. 2018, PMID 30192979).

The model has 1580 reactions, 1152 metabolites and 847 genes. Metabolites by compartment: cytosol 813, periplasm 176, extracellular space 163.
The model file names no subsystems; reactions are grouped by the subsystem or pathway that their identifiers have in BiGG, VMH, KEGG or MetaCyc, so a group may be only a fragment of its pathway.

Subsystems (reactions, genes):
- Exchange and demand reactions: 167, 0
- Cofactor and Prosthetic Group Biosynthesis: 123, 97
- Transport, Inner Membrane: 121, 96
- Cell Envelope Biosynthesis: 110, 45
- Glycerophospholipid metabolism: 102, 14
- Nucleotide Salvage Pathway: 100, 61
- Alternate Carbon Metabolism: 95, 85
- Transport: 75, 104
- Transport, Outer Membrane Porin: 74, 4
- Membrane Lipid Metabolism: 56, 16
- Inorganic Ion Transport and Metabolism: 33, 36
- Arginine and proline metabolism: 30, 27
- Transport, extracellular: 21, 18
- Purine and Pyrimidine Biosynthesis: 21, 21
- Reactions with no subsystem: 19, 13
- Tyrosine, Tryptophan, and Phenylalanine Metabolism: 19, 25
- Glycolysis / Gluconeogenesis: 19, 26
- Valine, leucine, and isoleucine metabolism: 18, 17
- Murein Recycling: 18, 18
- Oxidative Phosphorylation: 17, 27
- Methionine Metabolism: 14, 16
- Histidine metabolism: 14, 16
- Folate Metabolism: 14, 9
- Pentose phosphate pathway: 14, 14
- Transport, Outer Membrane: 13, 3
- Threonine and Lysine Metabolism: 13, 20
- Carbohydrates and related molecules: 12, 9
- Citric Acid Cycle: 10, 12
- Cysteine Metabolism: 10, 18
- Glycine and Serine Metabolism: 10, 14
- Membrane Metabolism: 9, 1
- Amino acids and related molecules: 8, 5
- Nucleotides and nucleic acids: 7, 6
- 4 hydroxyphenylacetate catabolism: 6, 4
- Pyruvate metabolism: 6, 6
- Nitrogen metabolism: 6, 8
- Lysine metabolism: 6, 6
- Murein Biosynthesis: 6, 5
- Aromatic Compounds Degradation, B Ketoadipate pathway: 5, 3
- Methylglyoxal Metabolism: 5, 11
- Central Metabolism: 5, 7
- Anaplerotic Reactions: 5, 6
- Pentose and glucuronate interconversions: 4, 3
- Vitamins and Cofactor Biosynthesis: 4, 4
- Butanoate metabolism: 4, 4
- Amino Acid Metabolism: 4, 5
- Alanine and Aspartate Metabolism: 4, 8
- Phosphate and sulfur: 4, 1
- Glycine, serine, alanine, and threonine metabolism: 4, 5
- Tyrosine metabolism: 3, 3
- TCA cycle: 3, 4
- Glycerolipid metabolism: 3, 5
- Fatty Acid Metabolism: 3, 0
- Pyrimidine catabolism: 3, 2
- Polyprenyl Metabolism: 3, 2
- Fatty acid activation: 3, 1
- Membrane bioenergetics: 3, 1
- Galactose metabolism: 3, 1
- Glutamate metabolism: 3, 4
- Mannan Metabolism: 3, 1
- PHAs Metabolism: 2, 1
- Aromatic Acid Breakdown: 2, 1
- Fatty Acid Degradation: 2, 2
- Nucleotide Metabolism: 2, 2
- Nucleotides: 2, 3
- Redox Metabolism: 2, 3
- Sulfur metabolism: 2, 2
- Glycine, serine and threonine metabolism: 2, 1
- Aromatic Compound degradation: 2, 0
- Other Amino Acid Metabolism: 2, 3
- Folate biosynthesis: 2, 3
- Riboflavin metabolism: 2, 2
- Putative Transporters: 2, 0
- Glucan Metabolism: 2, 0
- Glyoxylate and dicarboxylate metabolism: 2, 2
- Glyoxylate Metabolism: 2, 3
- Pyrimidine metabolism: 2, 1
- Fructose and mannose metabolism: 2, 3
- Propanoate metabolism: 2, 2
- NAD Metabolism: 2, 3
- Biomass and maintenance functions: 2, 2
- Respiration: 2, 2
- ATP-driven transport: 2, 8
- Xylan Metabolism: 2, 0
- Benzoate degradation: 1, 1
- Aminosugars metabolism: 1, 1
- Carbohydrate Metabolism: 1, 0
- Vitamins & Cofactor Biosynthesis: 1, 1
- Purine metabolism (De novo): 1, 2
- Ubiquinone Biosynthesis: 1, 0
- Urea cycle/amino group metabolism: 1, 1
- Other function: 1, 1
- Alternate Carbon and Nitrogen source, Amines and Polyamines Metabolism: 1, 1
- Valine, leucine and isoleucine degradation: 1, 0
- Fatty acid synthesis: 1, 0
- Glycolysis: 1, 0
- DGLU transport: 1, 0
- Calvin cycle/Pentose phosphate pathway: 1, 1
- Purine metabolism: 1, 1
- Glutathione metabolism: 1, 1
- Channel-type facilitator: 1, 6
- Starch and sucrose metabolism: 1, 1
- Terpenoid backbone biosynthesis: 1, 1
- Inositol phosphate metabolism: 1, 1
- 1 2 Propanediol Catabolism: 1, 1
- Inositol Metabolism: 1, 2
- Energy Metabolism: 1, 1
- Nicotinate and nicotinamide metabolism: 1, 1
- Other: 1, 0
- Photorespiration/Glyoxylate Degredation: 1, 1
- PEP-dependent transporter: 1, 0
- Secondary transporters: 1, 0
- Alanine, aspartate and glutamate metabolism: 1, 1
- Oxidoreduction of electron transfer metabolites: 1, 1
- SUCC transport: 1, 1
- Cofactor and Prosthetic Group Metabolism: 1, 4
- Tryptophan metabolism: 1, 2
- UREA CYCLE: 1, 3
- Transport, ABC system: 1, 5

Biomass reaction Biomass reaction: 0.000215957 10-Formyltetrahydrofolate + 0.497466 L-Alanine + 0.000215957 S-Adenosyl-L-methionine + 0.286451 L-Arginine + 0.233442 L-Asparagine + 0.233442 L-Aspartate + 52.4155 ATP + 0.00504062 Calcium + 0.00504062 Chloride + 0.000557809 Coenzyme A + 9.68419e-05 Co2+ + 0.129292 CTP + 0.000686609 Cu2+ + 0.0886878 L-Cysteine + 0.0253397 DATP + 0.0261638 DCTP + 0.0261638 DGTP + 0.0253397 DTTP + 0.000215957 Flavin adenine dinucleotide oxidized + 0.00650293 Fe2+ + 0.00756142 Fe3+ + 0.254849 L-Glutamine + 0.254849 L-Glutamate + 0.59329 Glycine + 0.208303 GTP + 47.0666 H2O + 0.0917461 L-Histidine + 0.281354 L-Isoleucine + 0.189029 Potassium + 0.436303 L-Leucine + 0.332324 L-Lysine + 0.148832 L-Methionine + 0.00840103 Magnesium + 0.000215957 5,10-Methylenetetrahydrofolate + 0.000669178 Mn2+ + 9.68419e-05 Menaquinol 8 + 0.00177318 Nicotinamide adenine dinucleotide + 0.000432883 Nicotinamide adenine dinucleotide phosphate + 0.179414 L-Phenylalanine + 0.214074 L-Proline + 0.000215957 Pyridoxal 5'-phosphate + 0.000215957 Riboflavin + 0.208977 L-Serine + 0.004201 Sulfate + 0.000215957 5,6,7,8-Tetrahydrofolate + 0.000215957 Thiamine diphosphate + 0.245675 L-Threonine + 0.0550478 L-Tryptophan + 0.133541 L-Tyrosine + 0.0968419 Undecaprenyl-diphospho-N-acetylmuramoyl-(N-acetylglucosamine)-L-ala-D-glu-meso-2,6-diaminopimeloyl-D-ala-D-ala + 0.139553 UTP + 0.409798 L-Valine + 0.000330231 Zinc => 52.2462 ADP + 52.2462 H+ + 52.242 Phosphate + 0.749462 Diphosphate